Phosphatidylinositol signaling system - Pteropus alecto (black flying fox)
KEGG pathway pale04070
Organism: Pteropus alecto (black flying fox) (Eukaryotes > Animals > Mammals > Chiroptera)
Derived from the reference map by orthology, which does not show that the pathway is active here.
Class: Environmental Information Processing > Signal transduction

Reactions:
1D-myo-Inositol 3-phosphate => myo-Inositol. 1D-myo-Inositol 3-phosphate + H2O <=> myo-Inositol + Orthophosphate (R01187, EC 3.1.3.25). Catalysed by myo-inositol-1(or 4)-monophosphatase: IMPA1 (102878521), IMPA2 (102882204).
myo-Inositol + CDP-diacylglycerol => 1-Phosphatidyl-D-myo-inositol. CDP-diacylglycerol + myo-Inositol <=> CMP + 1-Phosphatidyl-D-myo-inositol (R01802, EC 2.7.8.11). Catalysed by CDP-diacylglycerol--inositol 3-phosphatidyltransferase: CDIPT (102896359).
1-Phosphatidyl-D-myo-inositol => 1,2-Diacyl-sn-glycerol + Inositol 1-phosphate. 1-Phosphatidyl-D-myo-inositol + H2O <=> Inositol 1-phosphate + 1,2-Diacyl-sn-glycerol (R03332, EC 3.1.4.11). Catalysed by phosphatidylinositol phospholipase C, gamma-1: PLCG1 (102896228); phosphatidylinositol phospholipase C, delta: PLCD1 (102878454), PLCD4 (102884893), PLCD3 (102896686); phosphatidylinositol phospholipase C, beta: PLCB3 (102879238), PLCB4 (102885207), PLCB1 (102885781), PLCB2 (102885953); phosphatidylinositol phospholipase C, gamma-2: PLCG2 (102883128); phosphatidylinositol phospholipase C, epsilon: PLCE1 (102898319); phosphatidylinositol phospholipase C, zeta: PLCZ1 (102887168).
Inositol 1-phosphate => myo-Inositol. Inositol 1-phosphate + H2O <=> myo-Inositol + Orthophosphate (R01185, EC 3.1.3.25). Catalysed by myo-inositol-1(or 4)-monophosphatase: IMPA1, IMPA2.
1,2-Diacyl-sn-glycerol => Phosphatidate. ATP + 1,2-Diacyl-sn-glycerol <=> ADP + Phosphatidate (R02240, EC 2.7.1.107). Catalysed by diacylglycerol kinase (ATP): DGKE (102878952), DGKQ (102879858), DGKD (102881617), DGKG (102883031), DGKI (102883642), DGKB (102888163), DGKK (102892185), DGKA (102892581), DGKZ (102894881), DGKH (102895594).
Phosphatidate => CDP-diacylglycerol. CTP + Phosphatidate <=> Diphosphate + CDP-diacylglycerol (R01799, EC 2.7.7.41). Catalysed by phosphatidate cytidylyltransferase: CDS1 (102886806), CDS2 (102889761).
1-Phosphatidyl-D-myo-inositol => 1-Phosphatidyl-1D-myo-inositol 4-phosphate. ATP + 1-Phosphatidyl-D-myo-inositol <=> ADP + 1-Phosphatidyl-1D-myo-inositol 4-phosphate (R03361, EC 2.7.1.67). Catalysed by phosphatidylinositol 4-kinase A: PI4KA (102894886); phosphatidylinositol 4-kinase type 2: PI4K2B (102878502), PI4K2A (102885059); phosphatidylinositol 4-kinase B: PI4KB (102890756).
1-Phosphatidyl-1D-myo-inositol 4-phosphate => 1-Phosphatidyl-D-myo-inositol 4,5-bisphosphate. ATP + 1-Phosphatidyl-1D-myo-inositol 4-phosphate <=> ADP + 1-Phosphatidyl-D-myo-inositol 4,5-bisphosphate (R03469, EC 2.7.1.68). Catalysed by 1-phosphatidylinositol-4-phosphate 5-kinase: PIP5K1B (102887359), PIP5K1A (102889348), PIP5K1C (102890845).
1-Phosphatidyl-D-myo-inositol 4,5-bisphosphate => D-myo-Inositol 1,4,5-trisphosphate + 1,2-Diacyl-sn-glycerol. 1-Phosphatidyl-D-myo-inositol 4,5-bisphosphate + H2O <=> D-myo-Inositol 1,4,5-trisphosphate + 1,2-Diacyl-sn-glycerol (R03435, EC 3.1.4.11). Catalysed by phosphatidylinositol phospholipase C, gamma-1: PLCG1; phosphatidylinositol phospholipase C, delta: PLCD1, PLCD4, PLCD3; phosphatidylinositol phospholipase C, beta: PLCB3, PLCB4, PLCB1, PLCB2; phosphatidylinositol phospholipase C, gamma-2: PLCG2; phosphatidylinositol phospholipase C, epsilon: PLCE1; phosphatidylinositol phospholipase C, zeta: PLCZ1.
D-myo-Inositol 1,4,5-trisphosphate => 1D-myo-Inositol 1,4-bisphosphate. D-myo-Inositol 1,4,5-trisphosphate + H2O <=> 1D-myo-Inositol 1,4-bisphosphate + Orthophosphate (R03394, EC 3.1.3.56). Catalysed by inositol polyphosphate 5-phosphatase INPP5A: INPP5A (102886411).
1D-myo-Inositol 1,4-bisphosphate => myo-Inositol 4-phosphate. 1D-myo-Inositol 1,3,4-trisphosphate + H2O <=> D-myo-Inositol 3,4-bisphosphate + Orthophosphate (R03427, EC 3.1.3.57). Catalysed by inositol polyphosphate 1-phosphatase: INPP1 (102885459).
myo-Inositol 4-phosphate => myo-Inositol. myo-Inositol 4-phosphate + H2O <=> myo-Inositol + Orthophosphate (R01186, EC 3.1.3.25). Catalysed by myo-inositol-1(or 4)-monophosphatase: IMPA1, IMPA2.
D-myo-Inositol 1,4,5-trisphosphate => 1D-myo-Inositol 1,3,4,5-tetrakisphosphate. ATP + D-myo-Inositol 1,4,5-trisphosphate <=> ADP + 1D-myo-Inositol 1,3,4,5-tetrakisphosphate (R03433, EC 2.7.1.127). Catalysed by 1D-myo-inositol-triphosphate 3-kinase: ITPKB (102882476), ITPKA (102884690), ITPKC (102886371).
1D-myo-Inositol 1,3,4,5-tetrakisphosphate => 1D-myo-Inositol 1,3,4-trisphosphate. 1D-myo-Inositol 1,3,4,5-tetrakisphosphate + H2O <=> 1D-myo-Inositol 1,3,4-trisphosphate + Orthophosphate (R03430, EC 3.1.3.56). Catalysed by inositol polyphosphate 5-phosphatase INPP5A: INPP5A.
1D-myo-Inositol 1,3,4-trisphosphate => D-myo-Inositol 3,4-bisphosphate. 1D-myo-Inositol 1,4-bisphosphate + H2O <=> myo-Inositol 4-phosphate + Orthophosphate (R03393, EC 3.1.3.57). Catalysed by inositol polyphosphate 1-phosphatase: INPP1.
1D-myo-Inositol 1,3,4-trisphosphate => 1D-myo-Inositol 1,3,4,6-tetrakisphosphate. ATP + 1D-myo-Inositol 1,3,4-trisphosphate <=> ADP + 1D-myo-Inositol 1,3,4,6-tetrakisphosphate (R03429, EC 2.7.1.159). Catalysed by inositol-1,3,4-trisphosphate 5/6-kinase / inositol-tetrakisphosphate 1-kinase: ITPK1 (102877958).
1D-myo-Inositol 1,3,4,6-tetrakisphosphate => 1D-myo-Inositol 1,3,4,5,6-pentakisphosphate. ATP + 1D-myo-Inositol 1,3,4,6-tetrakisphosphate <=> ADP + 1D-myo-Inositol 1,3,4,5,6-pentakisphosphate (R03478, EC 2.7.1.140). Catalysed by inositol-polyphosphate multikinase: IPMK (102888012).
Phytic acid => 1-Diphosinositol pentakisphosphate. ATP + Phytic acid <=> ADP + 1-Diphosinositol pentakisphosphate (R05799, EC 2.7.4.24). Catalysed by inositol-hexakisphosphate/diphosphoinositol-pentakisphosphate 1-kinase: PPIP5K1 (102880534), PPIP5K2 (102896791).
1-Diphosinositol pentakisphosphate => 1D-myo-Inositol 1,5-bis(diphosphate) 2,3,4,6-tetrakisphosphate. ATP + 1-Diphosinositol pentakisphosphate <=> ADP + 1D-myo-Inositol 1,5-bis(diphosphate) 2,3,4,6-tetrakisphosphate (R10548, EC 2.7.4.21). Catalysed by inositol-hexakisphosphate 5-kinase: IP6K3 (102881527), IP6K2 (102884813), IP6K1 (102894560).
Phytic acid => 5-PP-InsP5. ATP + Phytic acid <=> ADP + 5-PP-InsP5 (R09087, EC 2.7.4.21). Catalysed by inositol-hexakisphosphate 5-kinase: IP6K3, IP6K2, IP6K1.
5-PP-InsP5 => 1D-myo-Inositol 1,5-bis(diphosphate) 2,3,4,6-tetrakisphosphate. ATP + 5-PP-InsP5 <=> ADP + 1D-myo-Inositol 1,5-bis(diphosphate) 2,3,4,6-tetrakisphosphate (R08964, EC 2.7.4.24). Catalysed by inositol-hexakisphosphate/diphosphoinositol-pentakisphosphate 1-kinase: PPIP5K1, PPIP5K2.
1D-myo-Inositol 1,3,4-trisphosphate => D-myo-Inositol 1,3-bisphosphate. 1D-myo-Inositol 1,3,4-trisphosphate + H2O <=> D-myo-Inositol 1,3-bisphosphate + Orthophosphate (R10950, EC 3.1.3.66). Catalysed by inositol polyphosphate-4-phosphatase: INPP4A (102883721), INPP4B (102887805).
D-myo-Inositol 1,3-bisphosphate => Inositol 1-phosphate. D-myo-Inositol 1,3-bisphosphate + H2O <=> Inositol 1-phosphate + Orthophosphate (R03330, EC 3.1.3.64). Catalysed by myotubularin: MTM1 (102891982).
1D-myo-Inositol 1,3,4,5-tetrakisphosphate => 1D-myo-Inositol 1,3,4,5,6-pentakisphosphate. ATP + 1D-myo-Inositol 1,3,4,5-tetrakisphosphate <=> ADP + 1D-myo-Inositol 1,3,4,5,6-pentakisphosphate (R10953, EC 2.7.1.151). Catalysed by inositol-polyphosphate multikinase: IPMK.
D-myo-Inositol 1,4,5-trisphosphate => 1D-myo-Inositol 1,4,5,6-tetrakisphosphate. ATP + D-myo-Inositol 1,4,5-trisphosphate <=> ADP + 1D-myo-Inositol 1,4,5,6-tetrakisphosphate (R05800, EC 2.7.1.151). Catalysed by inositol-polyphosphate multikinase: IPMK.
1D-myo-Inositol 1,4,5,6-tetrakisphosphate => 1D-myo-Inositol 1,3,4,5,6-pentakisphosphate. ATP + 1D-myo-Inositol 1,4,5,6-tetrakisphosphate <=> ADP + 1D-myo-Inositol 1,3,4,5,6-pentakisphosphate (R05801, EC 2.7.1.151). Catalysed by inositol-polyphosphate multikinase: IPMK.
1-Phosphatidyl-D-myo-inositol 4,5-bisphosphate => 1-Phosphatidyl-1D-myo-inositol 4-phosphate. 1-Phosphatidyl-D-myo-inositol 4,5-bisphosphate + H2O <=> 1-Phosphatidyl-1D-myo-inositol 4-phosphate + Orthophosphate (R04404, EC 3.1.3.36). Catalysed by inositol polyphosphate 5-phosphatase INPP5B/F: OCRL (102884156), INPP5B (102894285); inositol polyphosphate 5-phosphatase INPP5E: INPP5E (102886022); synaptojanin: SYNJ2 (102885509), SYNJ1 (102890440).
1-Phosphatidyl-1D-myo-inositol 4-phosphate => 1-Phosphatidyl-1D-myo-inositol 3,4-bisphosphate. ATP + 1-Phosphatidyl-1D-myo-inositol 4-phosphate <=> ADP + 1-Phosphatidyl-1D-myo-inositol 3,4-bisphosphate (R05795, EC 2.7.1.154). Catalysed by phosphatidylinositol-4-phosphate 3-kinase: PIK3C2A (102885293), PIK3C2G (102886908), PIK3C2B (102897381); phosphoinositide-3-kinase regulatory subunit alpha/beta/delta: PIK3R1 (102879163), PIK3R2 (102879453), 102891637.
1-Phosphatidyl-1D-myo-inositol 3,4-bisphosphate => 1-Phosphatidyl-1D-myo-inositol 3-phosphate. D-myo-Inositol 3,4-bisphosphate + H2O <=> 1D-myo-Inositol 3-phosphate + Orthophosphate (R04372, EC 3.1.3.66). Catalysed by inositol polyphosphate-4-phosphatase: INPP4A, INPP4B.
1-Phosphatidyl-1D-myo-inositol 3-phosphate => 1-Phosphatidyl-D-myo-inositol. 1-Phosphatidyl-1D-myo-inositol 3-phosphate + H2O <=> 1-Phosphatidyl-D-myo-inositol + Orthophosphate (R03363, EC 3.1.3.64, 3.1.3.67). Catalysed by myotubularin: MTM1; phosphatidylinositol-3,4,5-trisphosphate 3-phosphatase and dual-specificity protein phosphatase PTEN: PTEN (102881949).
1-Phosphatidyl-D-myo-inositol => 1-Phosphatidyl-1D-myo-inositol 3-phosphate. ATP + 1-Phosphatidyl-D-myo-inositol <=> ADP + 1-Phosphatidyl-1D-myo-inositol 3-phosphate (R03362, EC 2.7.1.137, 2.7.1.154). Catalysed by phosphatidylinositol 3-kinase: PIK3C3 (102897610); phosphatidylinositol-4-phosphate 3-kinase: PIK3C2A, PIK3C2G, PIK3C2B; phosphoinositide-3-kinase regulatory subunit alpha/beta/delta: PIK3R1, PIK3R2, 102891637.
1-Phosphatidyl-1D-myo-inositol 3-phosphate => 1-Phosphatidyl-1D-myo-inositol 3,5-bisphosphate. ATP + 1-Phosphatidyl-1D-myo-inositol 3-phosphate <=> ADP + 1-Phosphatidyl-1D-myo-inositol 3,5-bisphosphate (R05802, EC 2.7.1.150). Catalysed by 1-phosphatidylinositol-3-phosphate 5-kinase: PIKFYVE (102891645).
1-Phosphatidyl-1D-myo-inositol 3,5-bisphosphate => 1-Phosphatidyl-1D-myo-inositol 5-phosphate. 1-Phosphatidyl-1D-myo-inositol 3,5-bisphosphate + H2O <=> 1-Phosphatidyl-1D-myo-inositol 5-phosphate + Orthophosphate (R10928, EC 3.1.3.95). Catalysed by myotubularin: MTM1; myotubularin-related protein 1/2: MTMR2 (102880648), MTMR1 (102891579); myotubularin-related protein 3/4: MTMR4 (102884551), MTMR3 (102888211); myotubularin-related protein 6/7/8: MTMR7 (102887092), MTMR6 (102894255), MTMR8 (102896812); myotubularin-related protein 14: MTMR14 (102882988).
1-Phosphatidyl-1D-myo-inositol 5-phosphate => 1-Phosphatidyl-D-myo-inositol 4,5-bisphosphate. ATP + 1-Phosphatidyl-1D-myo-inositol 5-phosphate <=> ADP + 1-Phosphatidyl-D-myo-inositol 4,5-bisphosphate (R05803, EC 2.7.1.149). Catalysed by 1-phosphatidylinositol-5-phosphate 4-kinase: PIP4K2B (102883619), PIP4K2A (102884135).
1-Phosphatidyl-D-myo-inositol 4,5-bisphosphate => Phosphatidylinositol-3,4,5-trisphosphate. ATP + 1-Phosphatidyl-D-myo-inositol 4,5-bisphosphate <=> ADP + Phosphatidylinositol-3,4,5-trisphosphate (R04545, EC 2.7.1.153). Catalysed by phosphatidylinositol-4,5-bisphosphate 3-kinase catalytic subunit alpha/beta/delta: PIK3CB (102880320), PIK3CA (102889227), PIK3CD (102889576); phosphoinositide-3-kinase regulatory subunit alpha/beta/delta: PIK3R1, PIK3R2, 102891637.
Phosphatidylinositol-3,4,5-trisphosphate => 1-Phosphatidyl-D-myo-inositol 4,5-bisphosphate. Phosphatidylinositol-3,4,5-trisphosphate + H2O <=> 1-Phosphatidyl-D-myo-inositol 4,5-bisphosphate + Orthophosphate (R04513, EC 3.1.3.67). Catalysed by phosphatidylinositol-3,4,5-trisphosphate 3-phosphatase and dual-specificity protein phosphatase PTEN: PTEN.
1-Phosphatidyl-D-myo-inositol 4,5-bisphosphate => 1-Phosphatidyl-1D-myo-inositol 5-phosphate. 1-Phosphatidyl-D-myo-inositol 4,5-bisphosphate + H2O <=> 1-Phosphatidyl-1D-myo-inositol 5-phosphate + Orthophosphate (R08981, EC 3.1.3.78). Catalysed by phosphatidylinositol-4,5-bisphosphate 4-phosphatase: PIP4P2 (102898229), PIP4P1 (102898278).
Phosphatidylinositol-3,4,5-trisphosphate => 1-Phosphatidyl-1D-myo-inositol 3,4-bisphosphate. Phosphatidylinositol-3,4,5-trisphosphate + H2O <=> 1-Phosphatidyl-1D-myo-inositol 3,4-bisphosphate + Orthophosphate (R09827, EC 3.1.3.36, 3.1.3.86). Catalysed by inositol polyphosphate 5-phosphatase INPP5B/F: OCRL, INPP5B; phosphatidylinositol-3,4,5-trisphosphate 5-phosphatase 1: INPP5D (102882532); phosphatidylinositol-3,4,5-trisphosphate 5-phosphatase 2: INPPL1 (102890098); inositol polyphosphate 5-phosphatase INPP5E: INPP5E; synaptojanin: SYNJ2, SYNJ1.
1-Phosphatidyl-1D-myo-inositol 3,4-bisphosphate => 1-Phosphatidyl-1D-myo-inositol 4-phosphate. 1-Phosphatidyl-1D-myo-inositol 3,4-bisphosphate + H2O <=> 1-Phosphatidyl-1D-myo-inositol 4-phosphate + Orthophosphate (R06875, EC 3.1.3.64). Catalysed by myotubularin: MTM1.
1-Phosphatidyl-1D-myo-inositol 4-phosphate => 1,2-Diacyl-sn-glycerol + 1D-myo-Inositol 1,4-bisphosphate. 1-Phosphatidyl-1D-myo-inositol 4-phosphate + H2O <=> 1D-myo-Inositol 1,4-bisphosphate + 1,2-Diacyl-sn-glycerol (R10952, EC 3.1.4.11). Catalysed by phosphatidylinositol phospholipase C, gamma-1: PLCG1; phosphatidylinositol phospholipase C, delta: PLCD1, PLCD4, PLCD3; phosphatidylinositol phospholipase C, beta: PLCB3, PLCB4, PLCB1, PLCB2; phosphatidylinositol phospholipase C, gamma-2: PLCG2; phosphatidylinositol phospholipase C, epsilon: PLCE1; phosphatidylinositol phospholipase C, zeta: PLCZ1.
1-Phosphatidyl-1D-myo-inositol 4-phosphate => 1-Phosphatidyl-D-myo-inositol. 1-Phosphatidyl-1D-myo-inositol 4-phosphate + H2O <=> 1-Phosphatidyl-D-myo-inositol + Orthophosphate (R11680, EC 3.1.3.-). Catalysed by phosphatidylinositol 4-phosphatase: SACM1L (102889244); phosphatidylinositol 4-phosphatase: INPP5F (102898365).
1-Phosphatidyl-D-myo-inositol => 1-Phosphatidyl-1D-myo-inositol 5-phosphate. ATP + 1-Phosphatidyl-D-myo-inositol <=> ADP + 1-Phosphatidyl-1D-myo-inositol 5-phosphate (R10951, EC 2.7.1.150). Catalysed by 1-phosphatidylinositol-3-phosphate 5-kinase: PIKFYVE.

Other genes on the map:
PRKCB (102880663): protein kinase C beta type [K19662; EC 2.7.11.13]
102881744: calmodulin-like [K02183]
ITPR3 (102881783): inositol 1,4,5-trisphosphate receptor type 3 [K04960]
CALML6 (102884196): calmodulin-like protein 6 [K02183]
BPNT2 (102884282): inositol monophosphatase 3 [K15759; EC 3.1.3.7]
CALM1 (102886058): calmodulin-1 [K02183]
PRKCA (102887078): protein kinase C alpha type [K02677; EC 2.7.11.13]
PRKCG (102888961): protein kinase C gamma type [K19663; EC 2.7.11.13]
102891673: calmodulin-like [K02183]
CALML4 (102893109): LOW QUALITY PROTEIN: calmodulin-like protein 4 [K02183]
CALM2 (102894226): calmodulin-2 isoform X1 [K02183]
ITPR1 (102894982): inositol 1,4,5-trisphosphate receptor type 1 [K04958]
ITPR2 (102896356): inositol 1,4,5-trisphosphate receptor type 2 isoform X1 [K04959]
CALM3 (102897273): calmodulin-3 [K02183]

Compounds on the reference map, across all species:
Calcium cation; myo-Inositol; CDP-diacylglycerol; Phosphatidate; 1,2-Diacyl-sn-glycerol; Inositol 1-phosphate; 1-Phosphatidyl-D-myo-inositol; Phytic acid; 1D-myo-Inositol 1,4-bisphosphate; 1D-myo-Inositol 1,3,4-trisphosphate; D-myo-Inositol 1,4,5-trisphosphate; 1D-myo-Inositol 1,3,4,5-tetrakisphosphate; 1-Phosphatidyl-1D-myo-inositol 4-phosphate; 1D-myo-Inositol 1,3,4,5,6-pentakisphosphate; myo-Inositol 4-phosphate; 1D-myo-Inositol 3-phosphate; D-myo-Inositol 1,3-bisphosphate; D-myo-Inositol 3,4-bisphosphate; 1D-myo-Inositol 1,3,4,6-tetrakisphosphate; 1-Phosphatidyl-1D-myo-inositol 3-phosphate; 1-Phosphatidyl-D-myo-inositol 4,5-bisphosphate; Phosphatidylinositol-3,4,5-trisphosphate; 1-Diphosinositol pentakisphosphate; 5-PP-InsP5; 1-Phosphatidyl-1D-myo-inositol 3,4-bisphosphate; 1D-myo-Inositol 1,4,5,6-tetrakisphosphate; 1-Phosphatidyl-1D-myo-inositol 3,5-bisphosphate; 1-Phosphatidyl-1D-myo-inositol 5-phosphate; 1D-myo-Inositol 1,5-bis(diphosphate) 2,3,4,6-tetrakisphosphate

Related pathways:
Calcium signaling pathway; Endocytosis; PI3K-Akt signaling pathway; Focal adhesion
